# Biosynthesis of various plant secondary metabolites - Thermobifida fusca
KEGG pathway tfu00999
Organism: Thermobifida fusca (Prokaryotes > Bacteria > Actinomycetota > Thermobifida)
The steps and any description are KEGG's general ones. This genome's genes are matched to them by orthology.
Class: Metabolism > Biosynthesis of other secondary metabolites

Reactions
* L-Methionine => S-Adenosyl-L-methionine. Orthophosphate + Diphosphate + S-Adenosyl-L-methionine <=> ATP + L-Methionine + H2O (R00177, EC 2.5.1.6). Catalysed by S-adenosylmethionine synthetase: Tfu_1065.
* cis-beta-D-Glucosyl-2-hydroxycinnamate => cis-2-Hydroxycinnamate. cis-beta-D-Glucosyl-2-hydroxycinnamate + H2O <=> cis-2-Hydroxycinnamate + D-Glucose (R04998, EC 3.2.1.21). Catalysed by beta-glucosidase: Tfu_1607; beta-glucosidase: Tfu_0937, Tfu_1629.
